Fatty acid beta-oxidation in Erythranthe guttata

Class: Lipid metabolism. Proteins placed by automatic annotation (unreviewed entries).

Member: enoyl-CoA hydratase (EC 4.2.1.17); 3-hydroxybutyryl-CoA epimerase (EC 5.1.2.3); Delta(3)-Delta(2)-enoyl-CoA isomerase (EC 5.3.3.8). Genes: MIMGU_mgv1a002065mg (A0A022QQE0), MIMGU_mgv1a002041mg (A0A022R029), MIMGU_mgv1a002069mg (A0A022RP16), MIMGU_mgv1a002038mg (A0A022S2N6)
  a (3S)-3-hydroxyacyl-CoA = a (2E)-enoyl-CoA + H2O [RHEA:16105]
  a 4-saturated-(3S)-3-hydroxyacyl-CoA = a (3E)-enoyl-CoA + H2O [RHEA:20724]
  (3S)-3-hydroxybutanoyl-CoA = (3R)-3-hydroxybutanoyl-CoA [RHEA:21760]
  a (3E)-enoyl-CoA = a 4-saturated (2E)-enoyl-CoA [RHEA:45228]
  a (3Z)-enoyl-CoA = a 4-saturated (2E)-enoyl-CoA [RHEA:45900]
Other members. Genes: MIMGU_mgv1a011598mg (A0A022RNM0)
